Porphyrin and chlorophyll metabolism in Microbacterium sp. No. 7
Subsystem of KBase model GCF_001314225.1, a genome-scale metabolic model of Microbacterium sp. No. 7. It holds 21 reactions and 17 genes.
The model file names no subsystems; reactions are grouped by the subsystem or pathway that their identifiers have in BiGG, VMH, KEGG or MetaCyc, so a group may be only a fragment of its pathway.

reaction | equation | compartment | EC | gene rule | PMID
Uroporphyrinogen I carboxy-lyase | 4 H+ + UroporphyrinogenI <-> 4 CO2 + CoproporphyrinogenI | cytosol | 4.1.1.37 | AOA12_RS07350 | -
5-aminolevulinate hydro-lyase (adding 5-aminolevulinate and cyclizing; porphobilinogen-forming) | 2 5-Aminolevulinate -> 2 H2O + H+ + Porphobilinogen | cytosol | 4.2.1.24 | AOA12_RS07380 | -
porphobilinogen:(4-[2-carboxyethyl]-3-[carboxymethyl]pyrrol-2-yl)methyltransferase (hydrolysing) | H2O + 4 Porphobilinogen -> 4 NH3 + Hydroxymethylbilane | cytosol | 2.5.1.61, 4.3.1.8 | AOA12_RS07370 | -
Hydroxymethylbilane hydro-lyase(cyclizing) | Hydroxymethylbilane <-> H2O + UroporphyrinogenIII | cytosol | 4.2.1.75 | AOA12_RS07375 and AOA12_RS02220 and AOA12_RS18030 | -
Uroporphyrinogen-III carboxy-lyase | 4 H+ + UroporphyrinogenIII <-> 4 CO2 + CoproporphyrinogenIII | cytosol | 4.1.1.37 | AOA12_RS07350 | -
Coproporphyrinogen:oxygen oxidoreductase(decarboxylating) | O2 + 2 H+ + CoproporphyrinogenIII <-> 2 H2O + 2 CO2 + ProtoporphyrinogenIX | cytosol | 1.3.3.3 | AOA12_RS11430 | -
Protoporphyrinogen-IX:oxygen oxidoreductase | 3 O2 + 2 ProtoporphyrinogenIX <-> 6 H2O + 2 Protoporphyrin | cytosol | 1.3.3.4 | AOA12_RS07355 and AOA12_RS18050 | -
protoheme ferro-lyase (protoporphyrin-forming) | Protoporphyrin + Fe2+ <-> Heme + 2 H+ | cytosol | 4.99.1.1 | AOA12_RS07365 | -
protoheme IX farnesyltransferase | H2O + Heme + Farnesyldiphosphate <-> PPi + H+ + hemeO | cytosol | 2.5.1.- | AOA12_RS12660 | -
(S)-4-Amino-5-oxopentanoate 4,5-aminomutase | 5-Aminolevulinate <-> L-Glutamate1-semialdehyde | cytosol | 5.4.3.8 | AOA12_RS07385 | -
L-glutamate-semialdehyde: NADP+ oxidoreductase(L-glutamyl-tRNA(Glu)-forming) | NADPH + H+ + L-Glutamyl-tRNA-Glu <-> NADP + L-Glutamate1-semialdehyde + tRNA-Glu | cytosol | 1.2.1.70 | AOA12_RS07345 | -
L-Glutamate:tRNA(Glu) ligase (AMP-forming) | ATP + L-Glutamate + tRNA-Glu -> PPi + AMP + H+ + L-Glutamyl-tRNA-Glu | cytosol | 6.1.1.17, 6.1.1.24 | AOA12_RS08975 | -
S-Adenosyl-L-methionine:uroporphyrin-III C-methyltransferase | 2 H+ + Siroheme <-> Sirohydrochlorin + Fe2+ | cytosol | 4.99.1.4 | AOA12_RS02130 and AOA12_RS02215 | -
Fe(II):oxygen oxidoreductase | O2 + 4 H+ + 4 Fe2+ <-> 2 H2O + 4 fe3 | cytosol | 1.16.3.1 | AOA12_RS10000 | -
ATP:cobinamide Cobeta-adenosyltransferase | ATP + H+ + Cobinamide -> Triphosphate + Adenosyl cobinamide | cytosol | 2.5.1.17 | - | -
Adenosyl cobinamide kinase | ATP + Adenosyl cobinamide -> ADP + H+ + Adenosyl cobinamide phosphate | cytosol | 2.7.1.156 | - | -
Adenosyl cobinamide phosphate guanyltransferase | GTP + Adenosyl cobinamide phosphate -> PPi + H+ + Adenosylcobinamide-GDP | cytosol | 2.7.7.62 | - | -
Adenosylcobalamin 5'-phosphate synthase | alpha-Ribazole + Adenosylcobinamide-GDP -> H+ + GMP + Calomide | cytosol | 2.7.8.26 | - | -
Nicotinate-nucleotide:dimethylbenzimidazole phospho-D-ribosyltransferase | Nicotinate ribonucleotide + Dimethylbenzimidazole -> H+ + Niacin + alpha-Ribazole 5'-phosphate | cytosol | 2.4.2.21 | - | -
alpha-ribazole 5-phosphate phosphatase | H2O + alpha-Ribazole 5'-phosphate -> Phosphate + alpha-Ribazole | cytosol | 3.1.3.73 | - | -
S-Adenosyl-L-methionine:uroporphyrin-III C-methyltransferase | NAD + Precorrin 2 -> NADH + 2 H+ + Sirohydrochlorin | cytosol | 1.3.1.76 | - | -

Genes: AOA12_RS07350, AOA12_RS07370, AOA12_RS07375, AOA12_RS02220, AOA12_RS18030, AOA12_RS08975, AOA12_RS07380, AOA12_RS07385, AOA12_RS12660, AOA12_RS11430, AOA12_RS07355, AOA12_RS18050, AOA12_RS10000, AOA12_RS02130, AOA12_RS02215, AOA12_RS07345, AOA12_RS07365